Protein biosynthesis > translation elongation > eEF2 mRNA-translocation factor activity > regulatory eEF2 diphthamide-modification > diphthamide biosynthesis chaperone (DPH3)
Davidia involucrata, MapMan bin assignment (PLAZA 5.0)

Identifier: 17.5.2.2.3
Parent bin: Protein biosynthesis > translation elongation > eEF2 mRNA-translocation factor activity > regulatory eEF2 diphthamide-modification

Genes assigned to this bin (3):
- Dinv31777
- Dinv12354
- Dinv42112
